Organism: [Mycoplasma] falconis. Proteins placed by automatic annotation (unreviewed entries).

Sub-pathway: CDP-diacylglycerol from sn-glycerol 3-phosphate
Step 3 of 3: phosphatidate cytidylyltransferase (EC 2.7.7.41). Genes: FJO69_00815 (A0A501XAV9)
  a 1,2-diacyl-sn-glycero-3-phosphate + CTP + H(+) = a CDP-1,2-diacyl-sn-glycerol + diphosphate [RHEA:16229]

Pathway: CDP-diacylglycerol biosynthesis (phospholipid metabolism) in [Mycoplasma] falconis.
